Organism: Rattus norvegicus (translated from human by orthology)
Evidence: text mining, prediction, high-throughput screens or automatic expansion of pathway diagrams; not curated as such by hand

Text-mined or predicted regulation:
Transcription factors without a cited paper, each regulates transcription of [this gene product]: A0A8I5ZMQ8 [PAZAR, DoRothEA confidence D]

Target: Clec4a
Identifier: F1LRI3